Exchange/demand reaction in Odoribacter laneus YIT 12061
Subsystem of AGORA2 Odoribacter laneus YIT 12061, a genome-scale metabolic model of Odoribacter laneus YIT 12061, version 2.01. It holds 115 reactions and 100 genes.
Reactions are grouped by the subsystem they have in other AGORA2 strains.

1. Demand for ATP, Cytosolic
   ATP + H2O -> ADP + H+ + phosphate  (cytoplasm)

2. DNA replication
   -> DNA replication  (cytoplasm)
   Genes: g.27487.CDS.327 and g.27487.CDS.1279 and g.27487.CDS.406 and g.27487.CDS.1944 and g.27487.CDS.1234 and g.27487.CDS.2651 and (g.27487.CDS.2299 or g.27487.CDS.1123) and g.27487.CDS.1005 and g.27487.CDS.1292 and g.27487.CDS.137 and g.27487.CDS.2836 and unknown gene and g.27487.CDS.2301 and g.27487.CDS.856 and g.27487.CDS.72 and unknown gene and g.27487.CDS.1799 and g.27487.CDS.1710 and unknown genes and (g.27487.CDS.2773 or g.27487.CDS.1594 or g.27487.CDS.897)

3. Protein biosynthesis
   -> Protein biosynthesis  (cytoplasm)
   Genes: unknown gene and g.27487.CDS.3011 and g.27487.CDS.2348 and g.27487.CDS.3265 and g.27487.CDS.2648 and g.27487.CDS.2635 and g.27487.CDS.501 and g.27487.CDS.2438 and unknown gene and g.27487.CDS.2740 and g.27487.CDS.2097 and g.27487.CDS.2230 and g.27487.CDS.2556 and g.27487.CDS.523 and g.27487.CDS.3261 and g.27487.CDS.2551 and g.27487.CDS.2286 and g.27487.CDS.2080 and g.27487.CDS.2416 and g.27487.CDS.2978 and g.27487.CDS.1246 and g.27487.CDS.2073 and g.27487.CDS.2791 and g.27487.CDS.2564 and g.27487.CDS.2439 and g.27487.CDS.2809 and g.27487.CDS.2029 and g.27487.CDS.2088 and g.27487.CDS.420 and unknown gene and g.27487.CDS.433 and g.27487.CDS.2962 and g.27487.CDS.2519 and g.27487.CDS.231 and g.27487.CDS.2374 and g.27487.CDS.3211 and g.27487.CDS.2262 and unknown gene and g.27487.CDS.2990 and g.27487.CDS.855 and g.27487.CDS.2305 and g.27487.CDS.1663 and g.27487.CDS.2497 and g.27487.CDS.612 and g.27487.CDS.1894 and g.27487.CDS.3208 and g.27487.CDS.2515 and g.27487.CDS.3234 and unknown gene and g.27487.CDS.192 and unknown gene and g.27487.CDS.2549 and g.27487.CDS.3089 and g.27487.CDS.1544 and g.27487.CDS.2620 and g.27487.CDS.122 and g.27487.CDS.2176 and g.27487.CDS.1001 and unknown gene and g.27487.CDS.3093 and unknown gene and g.27487.CDS.3078 and g.27487.CDS.2109 and g.27487.CDS.996 and g.27487.CDS.2903 and g.27487.CDS.2720 and g.27487.CDS.1182 and g.27487.CDS.2173 and g.27487.CDS.2636 and g.27487.CDS.2628 and unknown gene and g.27487.CDS.2857 and g.27487.CDS.279 and g.27487.CDS.2941 and g.27487.CDS.99 and g.27487.CDS.1119 and g.27487.CDS.2169

4. RNA transcription
   -> RNA transcription  (cytoplasm)
   Genes: g.27487.CDS.3096 and g.27487.CDS.3022 and (g.27487.CDS.1974 or g.27487.CDS.650) and (g.27487.CDS.3007 or g.27487.CDS.75) and unknown gene and g.27487.CDS.2659 and unknown gene and g.27487.CDS.2159 and g.27487.CDS.1562 and g.27487.CDS.2283 and g.27487.CDS.3183 and g.27487.CDS.1803 and unknown gene

Boundary reactions, cytoplasm, leaves the system: 5-Methylthio-D-ribose; S-Adenosyl-4-methylthio-2-oxobutanoate; Biotin; 5-Deoxyadenosine; L-homocysteine; KDO(2)-lipid IV(A) with laurate.

Boundary reactions, cytoplasm, both ways: 4,5-dihydroxy-2,3-pentanedione; Produced biomass; Sulfur.

Boundary reactions, extracellular, both ways: 2-Demethylmenaquinone 8; 4-Aminobutanoate; trans-4-hydroxy-L-proline; chenodeoxycholate; Acetate; Adenosine; Adenosylcobalamin; D-alanine; L-alanine; L-arginine; Brivudine; (E)-5-(2-Bromovinyl)Uracil; calcium(2+); Cob(I)alamin; Cob(II)alamin; Cadmium; L-cysteinylglycine; Cholate; Chloride; Carbon dioxide; Co2+; chromate; Cu2+; Cytidine; 2-deoxyadenosine; Deoxycytidine; Dextrin; Gemcitabine; 2,2-Difluorodeoxyuridine; glycochenodeoxycholate; Deoxyguanosine; 1,4-Dihydroxy-2-naphthoate; Deoxyinosine; Deoxyuridine; Fe2+; Fe3+; Folate; Formate; D-Fructose; Fumarate; D-Galactose; glycocholate; L-glutamate; Glycine; Glycerol; Reduced glutathione; Guanine; proton; Water; Hexadecanoate (n-C16:0); Hg2+; Indole; Inosine; Isocaproate; Isovalerate, 3-Methylbutanoate; potassium; D-lactate; Lactulose; L-leucine; mannotriose (beta-1,4); methanol; L-methionine; magnesium; Mn2+; Menaquinone 8; Sodium; Nicotinamide; Ammonium; O2; octadecanoate (n-C18:0); Ornithine; Lead; p-Cresol; L-phenylalanine; Protoheme; hydrogenphosphate; Pimelate; Pyridoxamine; Pyridoxal; Pyridoxine; Ubiquinone-8; R406; R788 (Fostamatinib); Siroheme; sulfate; Spermidine; Sorivudine; Stachyose; Succinate; Taurine; taurocholate; taurochenodeoxycholate; Thiamin; L-threonine; Thymidine; L-tryptophan; tetradecanoate (n-C14:0); uracil; Urea; Uridine; Xanthine; Zinc.

Genes: g.27487.CDS.327, g.27487.CDS.1279, g.27487.CDS.406, g.27487.CDS.1944, g.27487.CDS.1234, g.27487.CDS.2651, g.27487.CDS.2299, g.27487.CDS.1123, g.27487.CDS.1005, g.27487.CDS.1292, g.27487.CDS.137, g.27487.CDS.2836, g.27487.CDS.2301, g.27487.CDS.856, g.27487.CDS.72, g.27487.CDS.1799, g.27487.CDS.1710, g.27487.CDS.2773, g.27487.CDS.1594, g.27487.CDS.897, g.27487.CDS.3011, g.27487.CDS.2348, g.27487.CDS.3265, g.27487.CDS.2648, g.27487.CDS.2635, g.27487.CDS.501, g.27487.CDS.2438, g.27487.CDS.2740, g.27487.CDS.2097, g.27487.CDS.2230, g.27487.CDS.2556, g.27487.CDS.523, g.27487.CDS.3261, g.27487.CDS.2551, g.27487.CDS.2286, g.27487.CDS.2080, g.27487.CDS.2416, g.27487.CDS.2978, g.27487.CDS.1246, g.27487.CDS.2073, g.27487.CDS.2791, g.27487.CDS.2564, g.27487.CDS.2439, g.27487.CDS.2809, g.27487.CDS.2029, g.27487.CDS.2088, g.27487.CDS.420, g.27487.CDS.433, g.27487.CDS.2962, g.27487.CDS.2519, g.27487.CDS.231, g.27487.CDS.2374, g.27487.CDS.3211, g.27487.CDS.2262, g.27487.CDS.2990, g.27487.CDS.855, g.27487.CDS.2305, g.27487.CDS.1663, g.27487.CDS.2497, g.27487.CDS.612, g.27487.CDS.1894, g.27487.CDS.3208, g.27487.CDS.2515, g.27487.CDS.3234, g.27487.CDS.192, g.27487.CDS.2549, g.27487.CDS.3089, g.27487.CDS.1544, g.27487.CDS.2620, g.27487.CDS.122, g.27487.CDS.2176, g.27487.CDS.1001, g.27487.CDS.3093, g.27487.CDS.3078, g.27487.CDS.2109, g.27487.CDS.996, g.27487.CDS.2903, g.27487.CDS.2720, g.27487.CDS.1182, g.27487.CDS.2173, g.27487.CDS.2636, g.27487.CDS.2628, g.27487.CDS.2857, g.27487.CDS.279, g.27487.CDS.2941, g.27487.CDS.99, g.27487.CDS.1119, g.27487.CDS.2169, g.27487.CDS.3096, g.27487.CDS.3022, g.27487.CDS.1974, g.27487.CDS.650, g.27487.CDS.3007, g.27487.CDS.75, g.27487.CDS.2659, g.27487.CDS.2159, g.27487.CDS.1562, g.27487.CDS.2283, g.27487.CDS.3183, g.27487.CDS.1803